RNA biosynthesis > transcriptional regulation > transcriptional repression > transcriptional co-repressor (TPL/TPR)
Ananas comosus, MapMan bin assignment (PLAZA 5.0)

Identifier: 15.5.51.1
Parent bin: RNA biosynthesis > transcriptional regulation > transcriptional repression

Genes assigned to this bin (5):
Aco001836, Aco011534, Aco013181, Aco025704, LOC109725535
